# Protein export - Ornithinimicrobium cryptoxanthini
KEGG pathway ocp03060
Organism: Ornithinimicrobium cryptoxanthini (Prokaryotes > Bacteria > Actinomycetota > Ornithinimicrobium)
Projected from a reference pathway through KEGG orthologs, so not all of it need apply to this organism.
Class: Genetic Information Processing > Folding, sorting and degradation

The protein export is the active transport of proteins from the cytoplasm to the exterior of the cell, or to the periplasmic compartment in Gram-negative bacteria. The sec dependent pathway is the general protein export system that transports newly synthesized proteins into or across the cell membrane. The translocation channel is formed from a conserved trimeric membrane protein complex, called the Sec61/SecY complex. The twin-arginine translocation (Tat) pathway is another protein transport system that transports folded proteins in bacteria, archaea, and chloroplasts. Many Tat systems comprise three functionally different membrane proteins, TatA, TatB, and TatC, but TatA and TatE seem to have overlapping functions, with TatA having by far the more important role.

## Genes
  secY (NF557_03695): preprotein translocase subunit SecY [K03076]
  secE (NF557_03510): preprotein translocase subunit SecE [K03073]
  secG (NF557_09635): preprotein translocase subunit SecG [K03075]
  secD (NF557_08300): protein translocase subunit SecD [K03072]
  secF (NF557_08305): protein translocase subunit SecF [K03074]
  yajC (NF557_08295): preprotein translocase subunit YajC [K03210]
  NF557_02780: YidC/Oxa1 family membrane protein insertase [K03217]
  yidC (NF557_17475): membrane protein insertase YidC [K03217]
  secA (NF557_11675): preprotein translocase subunit SecA [K03070; EC 7.4.2.8]
  ffh (NF557_11240): signal recognition particle protein [K03106; EC 3.6.5.4]
  ffs (NF557_15455): signal recognition particle sRNA small type [K01983]
  ftsY (NF557_11250): signal recognition particle-docking protein FtsY [K03110]
  NF557_08995: twin-arginine translocase TatA/TatE family subunit [K03116]
  NF557_04150: Sec-independent protein translocase TatB [K03117]
  tatC (NF557_08990): twin-arginine translocase subunit TatC [K03118]
  lepB (NF557_11185): signal peptidase I [K03100; EC 3.4.21.89]
  lspA (NF557_06125): signal peptidase II [K03101; EC 3.4.23.36]
